A KEGG organism pathway
Organism: Petromyzon marinus (sea lamprey) (Eukaryotes > Animals > other Vertebrates > Jawless fishes)
Derived from the reference map by orthology, which does not show that the pathway is active here.

Interactions and regulation (reference wiring, genes placed by orthology):
Key: -> activation, -| inhibition, => induced expression, =| repressed expression, --- binding, -+- dissociation, ..> indirect effect, -/- lost interaction, ... state change.
DCHS1 -> NF2 (indirect effect)
FAT4/116955726 [FAT4] -> NF2 (indirect effect)
LIMD1/116954178 [AJUBA]/116955986 [AJUBA] -| SAV1/116939706 [SAV1]; 116937878 [LATS1_2]/116938026 [LATS1_2]
116937878 [LATS1_2]/116938026 [LATS1_2] -| 116944606 [YAP1]/116956333 [YAP1] (phosphorylation)
DCHS1 -> NF2 (indirect effect)
FAT4/116955726 [FAT4] -> NF2 (indirect effect)
116937878 [LATS1_2]/116938026 [LATS1_2] -| 116944606 [YAP1]/116956333 [YAP1]

Genes:
116956818: serine/threonine-protein kinase PAK 1-like [K04409; EC 2.7.11.1]
116940370: MOB kinase activator 1 [K06685]
116937878: serine/threonine-protein kinase Warts-like [K08791; EC 2.7.11.1]
116938026: serine/threonine-protein kinase LATS1-like [K08791; EC 2.7.11.1]
116942353: ras association domain-containing protein 1-like isoform X1 [K09850]
RASSF4 (116940321): Ras association domain-containing protein 2/4 [K09851]
116944500: Ras association domain-containing protein 2/4 [K09851]
DCHS1 (116943479): protocadherin-16/23 [K16507]
FAT4 (116942765): protocadherin Fat 4 [K16669]
116955726: protocadherin Fat 4 [K16669]
LIMD1 (116944271): LIM domain-containing protein 1 isoform X1 [K16682]
116954178: Wilms tumor protein 1-interacting protein homolog [K16682]
116955986: thyroid receptor-interacting protein 6-like [K16682]
NF2 (116950147): merlin [K16684]
116939706: scaffold protein salvador [K16686]
SAV1 (116953995): scaffold protein salvador [K16686]
116944606: transcriptional coactivator YAP1-like [K16687]
116956333: transcriptional coactivator YAP1-like [K16687]

The pathway described above: Hippo signaling pathway - multiple species - Petromyzon marinus (sea lamprey)
KEGG pathway pmrn04392
Class: Environmental Information Processing > Signal transduction
